MapMan bin: Coenzyme metabolism > molybdenum cofactor biosynthesis > molybdopterin biosynthesis > molybdopterin synthase complex > catalytic component CNX6
Species: Erigeron canadensis
Database: MapMan bin assignment (PLAZA 5.0)
Identifier: 7.1.2.2.1
Parent bin: Coenzyme metabolism > molybdenum cofactor biosynthesis > molybdopterin biosynthesis > molybdopterin synthase complex

Genes assigned to this bin (1):
- ECA234G3554
